L-isoleucine biosynthesis in Flavobacterium crocinum

Class: Amino-acid biosynthesis. Proteins placed by automatic annotation (unreviewed entries).

Sub-pathway: 2-oxobutanoate from L-threonine
Step 1 of 1: threonine ammonia-lyase (EC 4.3.1.19). Genes: ilvA (HYN56_10305, A0A2S1YL42)
  L-threonine = 2-oxobutanoate + NH4(+) [RHEA:22108]

Sub-pathway: L-isoleucine from 2-oxobutanoate
Step 1 of 4: acetolactate synthase (EC 2.2.1.6). Genes: ilvB (HYN56_17840, A0A2S1YPI0), ilvN (HYN56_16375, A0A2S1YPI4), ilvN (HYN56_17845, A0A2S1YPK9)
  2 pyruvate + H(+) = (2S)-2-acetolactate + CO2 [RHEA:25249]
Step 2 of 4: ketol-acid reductoisomerase (NADP(+)) (EC 1.1.1.86); ketol-acid reductoisomerase [NAD(P)(+)] (EC 1.1.1.383). Genes: ilvC (HYN56_17850, A0A2S1YPH3)
  (2R)-2,3-dihydroxy-3-methylbutanoate + NADP(+) = (2S)-2-acetolactate + NADPH + H(+) [RHEA:22068]
  (2R,3R)-2,3-dihydroxy-3-methylpentanoate + NADP(+) = (S)-2-ethyl-2-hydroxy-3-oxobutanoate + NADPH + H(+) [RHEA:13493]
Step 3 of 4: dihydroxy-acid dehydratase (EC 4.2.1.9). Genes: ilvD (HYN56_15755, A0A2S1YNJ3), ilvD (HYN56_17835, A0A2S1YPE8)
  (2R,3R)-2,3-dihydroxy-3-methylpentanoate = (S)-3-methyl-2-oxopentanoate + H2O [RHEA:27694]
  (2R)-2,3-dihydroxy-3-methylbutanoate = 3-methyl-2-oxobutanoate + H2O [RHEA:24809]
